O-Antigen nucleotide sugar biosynthesis - Agarivorans sp. OAG1
KEGG pathway agar00541
Organism: Agarivorans sp. OAG1 (Prokaryotes > Bacteria > other Gammaproteobacteria > Agarivorans)
Genes are placed on KEGG's reference pathway by orthology. The organism may not use every step.
Class: Metabolism > Glycan biosynthesis and metabolism

Und-P-alpha-L-Ara4N biosynthesis, UDP-Glc => UDP-L-Ara4FN => Und-P-alpha-L-Ara4N (module M00761, complete in this genome)
Step 1: UDP-glucose => UDP-glucuronate. UDP-glucose + H2O + 2 NAD+ <=> UDP-glucuronate + 2 NADH + 2 H+ (R00286, EC 1.1.1.22). Catalysed by UDPglucose 6-dehydrogenase: OAG1_15640.
Step 2: UDP-glucuronate => UDP-L-Ara4O. UDP-glucuronate + NAD+ <=> UDP-L-Ara4O + CO2 + NADH + H+ (R07658, EC 1.1.1.305). Catalysed by UDP-4-amino-4-deoxy-L-arabinose formyltransferase / UDP-glucuronic acid dehydrogenase (UDP-4-keto-hexauronic acid decarboxylating): arnA (OAG1_02200).
Step 3: UDP-L-Ara4O => UDP-L-Ara4N. UDP-L-Ara4O + L-Glutamate <=> UDP-L-Ara4N + 2-Oxoglutarate (R07659, EC 2.6.1.87). Catalysed by UDP-4-amino-4-deoxy-L-arabinose-oxoglutarate aminotransferase: arnB (OAG1_02220).
Step 4: UDP-L-Ara4N => UDP-L-Ara4FN. 10-Formyltetrahydrofolate + UDP-L-Ara4N <=> Tetrahydrofolate + UDP-L-Ara4FN (R07660, EC 2.1.2.13). Catalysed by UDP-4-amino-4-deoxy-L-arabinose formyltransferase / UDP-glucuronic acid dehydrogenase (UDP-4-keto-hexauronic acid decarboxylating): arnA.
Step 5: UDP-L-Ara4FN => Undecaprenyl phosphate alpha-L-Ara4FN. UDP-L-Ara4FN + di-trans,poly-cis-Undecaprenyl phosphate <=> Undecaprenyl phosphate alpha-L-Ara4FN + UDP (R07661, EC 2.4.2.53). Catalysed by undecaprenyl-phosphate 4-deoxy-4-formamido-L-arabinose transferase: arnC (OAG1_02210).
Step 6: Undecaprenyl phosphate alpha-L-Ara4FN => Undecaprenyl phosphate alpha-L-Ara4N. Undecaprenyl phosphate alpha-L-Ara4FN + H2O <=> Undecaprenyl phosphate alpha-L-Ara4N + Formate (R07662, EC 3.5.1.-). Catalysed by undecaprenyl phosphate-alpha-L-ara4FN deformylase: arnD (OAG1_02190).

ADP-LDmanHep biosynthesis, sedoheptulose-7P => ADP-LDmanHep (module M00064, complete in this genome)
Step 1: Sedoheptulose 7-phosphate <=> D-glycero-beta-D-manno-Heptose 7-phosphate (R05645, EC 5.3.1.28). Catalysed by D-sedoheptulose 7-phosphate isomerase: gmhA (OAG1_29790).
Step 2: D-glycero-beta-D-manno-Heptose 7-phosphate => D-glycero-beta-D-manno-Heptose 1,7-bisphosphate. ATP + D-glycero-beta-D-manno-Heptose 7-phosphate <=> ADP + D-glycero-beta-D-manno-Heptose 1,7-bisphosphate (R05646, EC 2.7.1.167). Catalysed by D-beta-D-heptose 7-phosphate kinase / D-beta-D-heptose 1-phosphate adenosyltransferase: hldE (OAG1_07320).
Step 3: D-glycero-beta-D-manno-Heptose 1,7-bisphosphate => D-glycero-beta-D-manno-Heptose 1-phosphate. D-glycero-beta-D-manno-Heptose 1,7-bisphosphate + H2O <=> D-glycero-beta-D-manno-Heptose 1-phosphate + Orthophosphate (R05647, EC 3.1.3.82). Catalysed by D-glycero-D-manno-heptose 1,7-bisphosphate phosphatase: OAG1_26420.
Step 4: D-glycero-beta-D-manno-Heptose 1-phosphate => ADP-D-glycero-beta-D-manno-heptose. ATP + D-glycero-beta-D-manno-Heptose 1-phosphate <=> Diphosphate + ADP-D-glycero-beta-D-manno-heptose (R05644, EC 2.7.7.70). Catalysed by D-beta-D-heptose 7-phosphate kinase / D-beta-D-heptose 1-phosphate adenosyltransferase: hldE.
Step 5: ADP-D-glycero-beta-D-manno-heptose <=> ADP-L-glycero-beta-D-manno-heptose (R05176, EC 5.1.3.20). Catalysed by ADP-L-glycero-D-manno-heptose 6-epimerase: hldD (OAG1_40690).

CMP-KDO biosynthesis, ribulose-5P => CMP-KDO (module M00063, complete in this genome)
Step 1: D-Ribulose 5-phosphate <=> D-Arabinose 5-phosphate. D-Arabinose 5-phosphate <=> D-Ribulose 5-phosphate (R01530, EC 5.3.1.13). Catalysed by arabinose-5-phosphate isomerase: kpsF (OAG1_28470), kdsD (OAG1_35580).
Step 2: D-Arabinose 5-phosphate => 3-Deoxy-D-manno-octulosonate 8-phosphate. 3-Deoxy-D-manno-octulosonate 8-phosphate + Orthophosphate <=> Phosphoenolpyruvate + D-Arabinose 5-phosphate + H2O (R03254, EC 2.5.1.55). Catalysed by 2-dehydro-3-deoxyphosphooctonate aldolase (KDO 8-P synthase): kdsA (OAG1_13930), OAG1_28450.
Step 3: 3-Deoxy-D-manno-octulosonate 8-phosphate => 3-Deoxy-D-manno-octulosonate. 3-Deoxy-D-manno-octulosonate 8-phosphate + H2O <=> 3-Deoxy-D-manno-octulosonate + Orthophosphate (R03350, EC 3.1.3.45). Catalysed by 3-deoxy-D-manno-octulosonate 8-phosphate phosphatase (KDO 8-P phosphatase): OAG1_28440, OAG1_35590.
Step 4: 3-Deoxy-D-manno-octulosonate => CMP-3-deoxy-D-manno-octulosonate. CTP + 3-Deoxy-D-manno-octulosonate <=> Diphosphate + CMP-3-deoxy-D-manno-octulosonate (R03351, EC 2.7.7.38). Catalysed by 3-deoxy-manno-octulosonate cytidylyltransferase (CMP-KDO synthetase): kpsU (OAG1_15500), kdsB_1 (OAG1_18100), kdsB_2 (OAG1_28430).

UDP-GalNAcA biosynthesis, UDP-GlcNAc => UDP-GalNAcA (module M01036, complete in this genome)
Step 1: UDP-N-acetyl-alpha-D-glucosamine => UDP-N-acetyl-2-amino-2-deoxy-D-glucuronate. UDP-N-acetyl-alpha-D-glucosamine + 2 NAD+ + H2O <=> UDP-N-acetyl-2-amino-2-deoxy-D-glucuronate + 2 NADH + 2 H+ (R00421, EC 1.1.1.136). Catalysed by UDP-N-acetyl-D-glucosamine/UDP-N-acetyl-D-galactosamine dehydrogenase: wbpO (OAG1_05600).
Step 2: UDP-N-acetyl-2-amino-2-deoxy-D-glucuronate <=> UDP-N-acetyl-D-galactosaminuronic acid (R08706, EC 5.1.3.45). Catalysed by UDP-N-acetylglucosamine/UDP-N-acetyl-alpha-D-glucosaminouronate 4-epimerase: OAG1_05610.
Step 3: From the substrate of step 1: UDP-N-acetyl-alpha-D-glucosamine <=> UDP-N-acetyl-D-galactosamine (R00418, EC 5.1.3.7). Catalysed by UDP-N-acetylglucosamine/UDP-N-acetyl-alpha-D-glucosaminouronate 4-epimerase: OAG1_05610.
Step 4: UDP-N-acetyl-D-galactosamine => UDP-N-acetyl-D-galactosaminuronic acid. UDP-N-acetyl-D-galactosamine + 2 NAD+ + H2O <=> UDP-N-acetyl-D-galactosaminuronic acid + 2 NADH + 2 H+ (R06894, EC 1.1.1.-). Catalysed by UDP-N-acetyl-D-glucosamine/UDP-N-acetyl-D-galactosamine dehydrogenase: wbpO.

dTDP-L-Rha biosynthesis, Glc-1P => dTDP-L-Rha (module M00793, partly present)
Step 1: D-Glucose 1-phosphate => dTDP-glucose. dTTP + D-Glucose 1-phosphate <=> Diphosphate + dTDP-glucose (R02328, EC 2.7.7.24). Catalysed by glucose-1-phosphate thymidylyltransferase: rmlA (OAG1_15370).
Step 2: dTDP-glucose => dTDP-4-oxo-6-deoxy-D-glucose. dTDP-glucose <=> dTDP-4-oxo-6-deoxy-D-glucose + H2O (R06513, EC 4.2.1.46). Catalysed by dTDP-glucose 4,6-dehydratase: rfbB_1 (OAG1_15380).
Step 3: dTDP-4-oxo-6-deoxy-D-glucose => dTDP-4-dehydro-beta-L-rhamnose. Reaction R06514. No gene is listed for this step.
Step 4: dTDP-4-dehydro-beta-L-rhamnose => dTDP-L-rhamnose. dTDP-L-rhamnose + NADP+ <=> dTDP-4-dehydro-beta-L-rhamnose + NADPH + H+ (R02777, EC 1.1.1.133). Catalysed by dTDP-4-dehydrorhamnose reductase: OAG1_31750.

GDP-DDmanHep biosynthesis, sedoheptulose-7P => GDP-DDmanHep (module M01028, partly present)
Step 1: Sedoheptulose 7-phosphate <=> D-glycero-alpha-D-manno-Heptose 7-phosphate (R09769, EC 5.3.1.28). Catalysed by D-sedoheptulose 7-phosphate isomerase: gmhA.
Step 2: D-glycero-alpha-D-manno-Heptose 7-phosphate => D-glycero-alpha-D-manno-Heptose 1,7-bisphosphate. Reaction R09770. No gene is listed for this step.
Step 3: D-glycero-alpha-D-manno-Heptose 1,7-bisphosphate => D-glycero-alpha-D-manno-Heptose 1-phosphate. D-glycero-alpha-D-manno-Heptose 1,7-bisphosphate + H2O <=> D-glycero-alpha-D-manno-Heptose 1-phosphate + Orthophosphate (R09771, EC 3.1.3.83). Catalysed by D-glycero-D-manno-heptose 1,7-bisphosphate phosphatase: OAG1_26420.
Step 4: D-glycero-alpha-D-manno-Heptose 1-phosphate => GDP-D-glycero-alpha-D-manno-heptose. Reaction R09772. No gene is listed for this step.

Further reactions
UDP-N-acetyl-alpha-D-glucosamine => UDP-2-acetamido-2,6-dideoxy-beta-L-arabino-hexos-4-ulose. UDP-N-acetyl-alpha-D-glucosamine <=> UDP-2-acetamido-2,6-dideoxy-beta-L-arabino-hexos-4-ulose + H2O (R09697, EC 4.2.1.115). Catalysed by UDP-N-acetylglucosamine 4,6-dehydratase: pseB_1 (OAG1_15510), pseB_2 (OAG1_16280).
UDP-N-acetyl-alpha-D-glucosamine => UDP-2-acetamido-4-dehydro-2,6-dideoxyglucose. UDP-N-acetyl-alpha-D-glucosamine <=> UDP-2-acetamido-4-dehydro-2,6-dideoxyglucose + H2O (R10266, EC 4.2.1.135). Catalysed by UDP-N-acetylglucosamine 4,6-dehydratase: OAG1_15760.
Pseudaminic acid => CMP-pseudaminic acid. Pseudaminic acid + CTP <=> CMP-pseudaminic acid + Diphosphate (R09843, EC 2.7.7.81). Catalysed by pseudaminic acid cytidylyltransferase: rkpN (OAG1_15530), OAG1_16260.
dTDP-4-oxo-6-deoxy-D-glucose => dTDP-4-amino-4,6-dideoxy-D-galactose. dTDP-4-amino-4,6-dideoxy-D-galactose + 2-Oxoglutarate <=> dTDP-4-oxo-6-deoxy-D-glucose + L-Glutamate (R04438, EC 2.6.1.59). Catalysed by dTDP-4-amino-4,6-dideoxygalactose transaminase: rffA (OAG1_16180).
D-Glucose 1-phosphate <=> UDP-glucose. UTP + D-Glucose 1-phosphate <=> Diphosphate + UDP-glucose (R00289, EC 2.7.7.9). Catalysed by UTP--glucose-1-phosphate uridylyltransferase: OAG1_14440, OAG1_26410.
N-Acetyl-alpha-D-glucosamine 1-phosphate => UDP-N-acetyl-alpha-D-glucosamine. UTP + N-Acetyl-alpha-D-glucosamine 1-phosphate <=> Diphosphate + UDP-N-acetyl-alpha-D-glucosamine (R00416, EC 2.7.7.23). Catalysed by bifunctional UDP-N-acetylglucosamine pyrophosphorylase / glucosamine-1-phosphate N-acetyltransferase: glmU (OAG1_41770).

Modules complete in this genome
CMP-KDO biosynthesis, ribulose-5P => CMP-KDO (M00063)
ADP-LDmanHep biosynthesis, sedoheptulose-7P => ADP-LDmanHep (M00064)
Und-P-alpha-L-Ara4N biosynthesis, UDP-Glc => UDP-L-Ara4FN => Und-P-alpha-L-Ara4N (M00761)
UDP-GalNAcA biosynthesis, UDP-GlcNAc => UDP-GalNAcA (M01036)
